AMP biosynthesis via salvage pathway in Aminomonas paucivorans DSM 12260

Class: Purine metabolism. Proteins placed by automatic annotation (unreviewed entries).

Sub-pathway: AMP from ADP
Step 1 of 1: adenylate kinase (EC 2.7.4.3). Genes: adk (Apau_1621, E3CUM4)
  AMP + ATP = 2 ADP [RHEA:12973]
